Phosphatidylglycerol biosynthesis in Cyprinus carpio carpio

Class: Phospholipid metabolism. Proteins placed by automatic annotation (unreviewed entries).

Sub-pathway: phosphatidylglycerol from CDP-diacylglycerol
Step 1 of 2: CDP-diacylglycerol--glycerol-3-phosphate 1-phosphatidyltransferase (EC 2.7.8.5). Genes: ENSCCRG00000078676.1 (A0A8C1B8K3), ENSCCRG00000015942.2 (A0A8C1B9U4)
  a CDP-1,2-diacyl-sn-glycerol + sn-glycerol 3-phosphate = a 1,2-diacyl-sn-glycero-3-phospho-(1'-sn-glycero-3'-phosphate) + CMP + H(+) [RHEA:12593]
